L-methionine biosynthesis via de novo pathway in Flavobacterium dankookense

Class: Amino-acid biosynthesis. Proteins placed by automatic annotation (unreviewed entries).

Sub-pathway: L-homoserine from L-aspartate
Step 1 of 3: aspartate kinase (EC 2.7.2.4). Genes: BC748_1295 (A0A4R6QDD2)
  L-aspartate + ATP = 4-phospho-L-aspartate + ADP [RHEA:23776]
Step 1 of 3: aspartate kinase (EC 2.7.2.4); homoserine dehydrogenase (EC 1.1.1.3). Genes: BC748_2367 (A0A4R6Q745)
  L-aspartate + ATP = 4-phospho-L-aspartate + ADP [RHEA:23776]
  L-homoserine + NAD(+) = L-aspartate 4-semialdehyde + NADH + H(+) [RHEA:15757]
  L-homoserine + NADP(+) = L-aspartate 4-semialdehyde + NADPH + H(+) [RHEA:15761]
Step 2 of 3: aspartate-semialdehyde dehydrogenase (EC 1.2.1.11). Genes: asd (BC748_1266, A0A4R6QC05)
  L-aspartate 4-semialdehyde + phosphate + NADP(+) = 4-phospho-L-aspartate + NADPH + H(+) [RHEA:24284]
Step 3 of 3: homoserine dehydrogenase (EC 1.1.1.3). Genes: BC748_1830 (A0A4R6Q963)
  L-homoserine + NAD(+) = L-aspartate 4-semialdehyde + NADH + H(+) [RHEA:15757]
  L-homoserine + NADP(+) = L-aspartate 4-semialdehyde + NADPH + H(+) [RHEA:15761]

Sub-pathway: L-methionine from L-homocysteine (MetH route)
Step 1 of 1: methionine synthase (EC 2.1.1.13). Genes: BC748_1828 (A0A4R6Q8Y7)
  (6S)-5-methyl-5,6,7,8-tetrahydrofolate + L-homocysteine = (6S)-5,6,7,8-tetrahydrofolate + L-methionine [RHEA:11172]
